Neomycin, kanamycin and gentamicin biosynthesis - Tichowtungia aerotolerans
KEGG pathway taer00524
Organism: Tichowtungia aerotolerans (Prokaryotes > Bacteria > Kiritimatiellota > Tichowtungia)
Derived from the reference map by orthology, which does not show that the pathway is active here.
Class: Metabolism > Biosynthesis of other secondary metabolites

## Reactions
* D-Glucose => D-Glucose 6-phosphate. ATP + D-Glucose <=> ADP + D-Glucose 6-phosphate (R00299, EC 2.7.1.1, 2.7.1.2). Catalysed by hexokinase: GT409_08495; glucokinase: GT409_10355.
